A KEGG organism pathway
Organism: Aquihabitans sp. G128 (Prokaryotes > Bacteria > Actinomycetota > Aquihabitans)
Derived from the reference map by orthology, which does not show that the pathway is active here.

Reactions
* 1-Hydroxymethylnaphthalene => 1-Naphthaldehyde. 1-Hydroxymethylnaphthalene + NAD+ <=> 1-Naphthaldehyde + NADH + H+ (R06917, EC 1.1.1.1). Catalysed by S-(hydroxymethyl)glutathione dehydrogenase / alcohol dehydrogenase: KSP35_21860; alcohol dehydrogenase, propanol-preferring: KSP35_08205.
* (2-Naphthyl)methanol => 2-Naphthaldehyde. (2-Naphthyl)methanol + NAD+ <=> 2-Naphthaldehyde + NADH + H+ (R06927, EC 1.1.1.1). Catalysed by S-(hydroxymethyl)glutathione dehydrogenase / alcohol dehydrogenase: KSP35_21860; alcohol dehydrogenase, propanol-preferring: KSP35_08205.

This pathway is Naphthalene degradation - Aquihabitans sp. G128.
KEGG pathway aqz00626
Class: Metabolism > Xenobiotics biodegradation and metabolism
